Thiamine metabolism - Meiothermus ruber DSM 1279
KEGG pathway mrb00730
Organism: Meiothermus ruber DSM 1279 (Prokaryotes > Bacteria > Deinococcota > Meiothermus)
Genes are placed on KEGG's reference pathway by orthology. The organism may not use every step.
Class: Metabolism > Metabolism of cofactors and vitamins

Thiamine biosynthesis, prokaryotes, AIR (+ DXP/glycine) => TMP/TPP (module M00895, partly present):
(1) Sulfur-carrier protein => Adenylyl-[sulfur-carrier protein]. Reaction R07459. No gene is listed for this step.
(2) Adenylyl-[sulfur-carrier protein] => Thiocarboxy-[sulfur-carrier protein]. Reaction R07461. No gene is listed for this step.
(3) New starting compound: Glycine => Iminoglycine. Glycine + Oxygen <=> Iminoglycine + Hydrogen peroxide (R07463, EC 1.4.3.19). Catalysed by glycine oxidase: Mrub_2044.
(4) 1-Deoxy-D-xylulose 5-phosphate + Iminoglycine + Thiocarboxy-[sulfur-carrier protein] => 2-[(2R,5Z)-2-Carboxy-4-methylthiazol-5(2H)-ylidene]ethyl phosphate. 1-Deoxy-D-xylulose 5-phosphate + Iminoglycine + Thiocarboxy-[sulfur-carrier protein] <=> 2-[(2R,5Z)-2-Carboxy-4-methylthiazol-5(2H)-ylidene]ethyl phosphate + Sulfur-carrier protein + 2 H2O (R10247, EC 2.8.1.10). Catalysed by thiazole synthase: Mrub_2043.
(5) 2-[(2R,5Z)-2-Carboxy-4-methylthiazol-5(2H)-ylidene]ethyl phosphate => 2-(2-Carboxy-4-methylthiazol-5-yl)ethyl phosphate. Reaction R09977. No gene is listed for this step.
(6) New starting compound: Aminoimidazole ribotide => 4-Amino-2-methyl-5-(phosphooxymethyl)pyrimidine. Aminoimidazole ribotide + S-Adenosyl-L-methionine <=> 4-Amino-2-methyl-5-(phosphooxymethyl)pyrimidine + 5'-Deoxyadenosine + L-Methionine + Formate + CO (R03472, EC 4.1.99.17). Catalysed by phosphomethylpyrimidine synthase: Mrub_2045.
(7) 4-Amino-2-methyl-5-(phosphooxymethyl)pyrimidine => 4-Amino-5-hydroxymethyl-2-methylpyrimidine diphosphate. ATP + 4-Amino-2-methyl-5-(phosphooxymethyl)pyrimidine <=> ADP + 4-Amino-5-hydroxymethyl-2-methylpyrimidine diphosphate (R04509, EC 2.7.4.7). Catalysed by hydroxymethylpyrimidine/phosphomethylpyrimidine kinase: Mrub_2046.
(8) 4-Amino-5-hydroxymethyl-2-methylpyrimidine diphosphate + 2-(2-Carboxy-4-methylthiazol-5-yl)ethyl phosphate => Thiamin monophosphate. 4-Amino-5-hydroxymethyl-2-methylpyrimidine diphosphate + 2-(2-Carboxy-4-methylthiazol-5-yl)ethyl phosphate <=> Thiamin monophosphate + Diphosphate + CO2 (R10712, EC 2.5.1.3). Catalysed by thiamine-phosphate pyrophosphorylase: Mrub_2041.
(9) Thiamin monophosphate => Thiamin diphosphate. Reaction R00617. No gene is listed for this step.

Thiamine salvage pathway, HMP/HET => TMP (module M00899, partly present):
(1) 5-(2-Hydroxyethyl)-4-methylthiazole => 4-Methyl-5-(2-phosphooxyethyl)thiazole. Reaction R04448. No gene is listed for this step.
(2) New starting compound: 4-Amino-5-hydroxymethyl-2-methylpyrimidine => 4-Amino-2-methyl-5-(phosphooxymethyl)pyrimidine. ATP + 4-Amino-5-hydroxymethyl-2-methylpyrimidine <=> ADP + 4-Amino-2-methyl-5-(phosphooxymethyl)pyrimidine (R03471, EC 2.7.1.49). Catalysed by hydroxymethylpyrimidine/phosphomethylpyrimidine kinase: Mrub_2046.
(3) 4-Amino-2-methyl-5-(phosphooxymethyl)pyrimidine => 4-Amino-5-hydroxymethyl-2-methylpyrimidine diphosphate. Reaction R04509 (Mrub_2046), as in step 7 of module M00895.
(4) 4-Amino-5-hydroxymethyl-2-methylpyrimidine diphosphate + 4-Methyl-5-(2-phosphooxyethyl)thiazole => Thiamin monophosphate. 4-Amino-5-hydroxymethyl-2-methylpyrimidine diphosphate + 4-Methyl-5-(2-phosphooxyethyl)thiazole <=> Diphosphate + Thiamin monophosphate (R03223, EC 2.5.1.3). Catalysed by thiamine-phosphate pyrophosphorylase: Mrub_2041.

Further reactions:
Thiamin monophosphate => Thiamine. Thiamin monophosphate + H2O <=> Thiamine + Orthophosphate (R02135, EC 3.1.3.1). Catalysed by alkaline phosphatase: Mrub_2068.
Thiamine => Thiamin diphosphate. ATP + Thiamine <=> AMP + Thiamin diphosphate (R00619, EC 2.7.6.2). Catalysed by thiamine pyrophosphokinase: Mrub_0683.
Thiamin diphosphate => Thiamin triphosphate. Thiamin diphosphate + ADP <=> Thiamin triphosphate + AMP (R11319, EC 2.7.4.3). Catalysed by adenylate kinase: Mrub_2598.
Thiamine => Thiamin monophosphate. ATP + Thiamine <=> ADP + Thiamin monophosphate (R02134, EC 2.7.1.89). Catalysed by thiamine kinase: Mrub_2393.
D-Glyceraldehyde 3-phosphate + Pyruvate => 1-Deoxy-D-xylulose 5-phosphate. Pyruvate + D-Glyceraldehyde 3-phosphate <=> 1-Deoxy-D-xylulose 5-phosphate + CO2 (R05636, EC 2.2.1.7). Catalysed by 1-deoxy-D-xylulose-5-phosphate synthase: Mrub_0017.
[Enzyme]-cysteine + L-Cysteine => [Enzyme]-S-sulfanylcysteine. [Enzyme]-cysteine + L-Cysteine <=> [Enzyme]-S-sulfanylcysteine + L-Alanine (R07460, EC 2.8.1.7). Catalysed by cysteine desulfurase: Mrub_1593.
